One subsystem of AGORA2 Afipia birgiae 34632, a genome-scale metabolic model of Afipia birgiae 34632, version 2.01: 23 reactions and 31 genes.

1. aconitase (half-reaction A, Citrate hydro-lyase), EC 4.2.1.3
   Citrate <=> cis-Aconitate + H2O  (cytosol)
   Genes: g.25402.CDS.4838 and g.25402.CDS.4838

2. aconitase (half-reaction B, Isocitrate hydro-lyase), EC 4.2.1.3
   cis-Aconitate + H2O <=> Isocitrate  (cytosol)
   Genes: g.25402.CDS.4838 and g.25402.CDS.4838

3. Isocitrate Dehydrogenase (NADP), EC 1.1.1.42
   Isocitrate + NADP+ => 2-Oxoglutarate + CO2 + NADPH  (cytosol)
   Genes: 1197906.5.1166_7.peg

4. 2-oxoglutarate synthase (rev), EC 1.2.7.3
   CO2 + Reduced ferredoxin + Succinyl-CoA <=> 2-Oxoglutarate + CoA + Oxidized ferredoxin + H+  (cytosol)
   Genes: 1197906.5.3765_14.peg or 1197906.5.3766_15.peg

5. 2-oxoglutarate dehydrogenase, EC 1.2.4.2
   2-Oxoglutarate + H+ + Thiamine diphosphate => 3-Carboxy-1-hydroxypropyl-ThPP + CO2  (cytosol)
   Genes: 1197906.5.4322_11.peg or 1197906.5.4323_12.peg or 1197906.5.4325_13.peg

6. 3-Carboxy-1-hydroxypropyl-ThPP:lipoamide, EC 1.2.4.2
   3-Carboxy-1-hydroxypropyl-ThPP + lipoamide <=> S-Succinyldihydrolipoamide + Thiamine diphosphate  (cytosol)
   Genes: 1197906.5.4322_11.peg or 1197906.5.4323_12.peg or 1197906.5.4325_13.peg

7. Isocitrate lyase, EC 4.1.3.1
   Isocitrate => glyoxylate + Succinate  (cytosol)
   Genes: 1197906.5.3626_41.peg

8. succinate dehydrogenase
   FAD + Succinate => FADH2 + Fumarate  (cytosol)
   Genes: g.25402.CDS.4313 or g.25402.CDS.4447 or (g.25402.CDS.4632 and unknown gene and g.25402.CDS.4559)

9. fumarate reductase, EC 1.3.99.1
   Fumarate + Menaquinol 8 => Menaquinone 8 + Succinate  (cytosol)
   Genes: 1197906.5.4087_22.peg or 1197906.5.4088_23.peg

10. succinate dehydrogenase (irreversible) (menaquinone8)
   Menaquinone 8 + Succinate => Fumarate + Menaquinol 8  (cytosol)
   Genes: 1197906.5.4085_29.peg or 1197906.5.4086_33.peg

11. fumarate reductase, EC 1.3.99.1
   2-Demethylmenaquinol 8 + Fumarate => 2-Demethylmenaquinone 8 + Succinate  (cytosol)
   Genes: 1197906.5.4087_22.peg or 1197906.5.4088_23.peg

12. succinate dehydrogenase (irreversible), EC 1.3.5.2
   Ubiquinone-8 + Succinate => Fumarate + Ubiquinol-8  (cytosol)
   Genes: 1197906.5.4085_29.peg or 1197906.5.4086_33.peg

13. fumarate reductase, EC 1.3.99.1
   Fumarate + Ubiquinol-8 => Ubiquinone-8 + Succinate  (cytosol)

14. succinyl-CoA synthetase (ADP-forming), EC 6.2.1.5
   ATP + CoA + Succinate <=> ADP + phosphate + Succinyl-CoA  (cytosol)
   Genes: 1197906.5.3456_20.peg or 1197906.5.3457_21.peg or 1197906.5.4320_21.peg or 1197906.5.4321_20.peg or 1197906.5.900_20.peg or 1197906.5.901_20.peg

15. succinyl-CoA:enzyme N6-(dihydrolipoyl)lysine S-succinyltransferase, irreversible
   dihydrolipoamide + Succinyl-CoA => S-Succinyldihydrolipoamide + CoA  (cytosol)
   Genes: 1197906.5.4322_11.peg or 1197906.5.4323_12.peg or 1197906.5.4325_13.peg

16. Fumarase, EC 4.2.1.2
   Fumarate + H2O <=> L-malate  (cytosol)
   Genes: 1197906.5.1126_37.peg or 1197906.5.3309_36.peg

17. Malate Dehydrogenase, EC 1.1.1.299, 1.1.1.37
   L-malate + NAD+ <=> H+ + NADH + Oxaloacetate  (cytosol)
   Genes: 1197906.5.4319_38.peg or 1197906.5.4441_38.peg

18. ITP oxaloacetate carboxy lyase adding ITP phosphoenolpyruvate forming, irreversible
   ITP(3-) + Oxaloacetate => CO2 + IDP(3-) + Phosphoenolpyruvate  (cytosol)
   Genes: g.25402.CDS.4885

19. Oxaloacetate synthase, reversible, EC 2.3.3.1, 2.3.3.3, 4.1.3.7
   Citrate + CoA + H+ <=> Acetyl-CoA + H2O + Oxaloacetate  (cytosol)
   Genes: 1197906.5.1818.peg

20. phosphoenolpyruvate carboxykinase, EC 4.1.1.49
   ATP + Oxaloacetate => ADP + CO2 + Phosphoenolpyruvate  (cytosol)
   Genes: 1197906.5.4610_20.peg

21. malic enzyme (NAD), EC 1.1.1.38
   L-malate + NAD+ => CO2 + NADH + Pyruvate  (cytosol)
   Genes: g.25402.CDS.2450

22. Citrate Lyase, EC 4.1.3.6
   Citrate => Acetate + Oxaloacetate  (cytosol)
   Genes: g.25402.CDS.2644

23. succinate dehyrdogenase, EC 1.3.99.1
   FADH2 + Ubiquinone-8 <=> FAD + Ubiquinol-8  (cytosol)
   Genes: (g.25402.CDS.4559 and g.25402.CDS.4632) or g.25402.CDS.4313 or g.25402.CDS.4447

Genes: 1197906.5.4322_11.peg, 1197906.5.4323_12.peg, 1197906.5.4325_13.peg, g.25402.CDS.4838, g.25402.CDS.2644, 1197906.5.4087_22.peg, 1197906.5.4088_23.peg, 1197906.5.1126_37.peg, 1197906.5.3309_36.peg, 1197906.5.1166_7.peg, 1197906.5.3626_41.peg, 1197906.5.4319_38.peg, 1197906.5.4441_38.peg, g.25402.CDS.2450, g.25402.CDS.4885, 1197906.5.1818.peg, 1197906.5.3765_14.peg, 1197906.5.3766_15.peg, 1197906.5.4610_20.peg, g.25402.CDS.4313, g.25402.CDS.4447, g.25402.CDS.4632, g.25402.CDS.4559, 1197906.5.4085_29.peg, 1197906.5.4086_33.peg, 1197906.5.3456_20.peg, 1197906.5.3457_21.peg, 1197906.5.4320_21.peg, 1197906.5.4321_20.peg, 1197906.5.900_20.peg, 1197906.5.901_20.peg

Subsystem: Citric acid cycle